# Lysine biosynthesis - Histophilus somni 2336
KEGG pathway hsm00300
Organism: Histophilus somni 2336 (Prokaryotes > Bacteria > other Gammaproteobacteria > Histophilus)
The steps and any description are KEGG's general ones. This genome's genes are matched to them by orthology.
Class: Metabolism > Amino acid metabolism

Lysine biosynthesis, succinyl-DAP pathway, aspartate => lysine (module M00016, partly present)
Step 1: L-Aspartate => 4-Phospho-L-aspartate. ATP + L-Aspartate <=> ADP + 4-Phospho-L-aspartate (R00480, EC 2.7.2.4). Catalysed by bifunctional aspartokinase / homoserine dehydrogenase 1: HSM_0349.
Step 2: 4-Phospho-L-aspartate => L-Aspartate 4-semialdehyde. L-Aspartate 4-semialdehyde + Orthophosphate + NADP+ <=> 4-Phospho-L-aspartate + NADPH + H+ (R02291, EC 1.2.1.11). Catalysed by aspartate-semialdehyde dehydrogenase: HSM_0472.
Step 3: L-Aspartate 4-semialdehyde => (2S,4S)-4-Hydroxy-2,3,4,5-tetrahydrodipicolinate. L-Aspartate 4-semialdehyde + Pyruvate <=> (2S,4S)-4-Hydroxy-2,3,4,5-tetrahydrodipicolinate + H2O (R10147, EC 4.3.3.7). Catalysed by 4-hydroxy-tetrahydrodipicolinate synthase: HSM_1779.
Step 4: (2S,4S)-4-Hydroxy-2,3,4,5-tetrahydrodipicolinate => 2,3,4,5-Tetrahydrodipicolinate. 2,3,4,5-Tetrahydrodipicolinate + NAD+ + H2O <=> (2S,4S)-4-Hydroxy-2,3,4,5-tetrahydrodipicolinate + NADH + H+ (R04198, EC 1.17.1.8). Catalysed by 4-hydroxy-tetrahydrodipicolinate reductase: HSM_1304. Alternatively: 2,3,4,5-Tetrahydrodipicolinate + NADP+ + H2O <=> (2S,4S)-4-Hydroxy-2,3,4,5-tetrahydrodipicolinate + NADPH + H+ (R04199, EC 1.17.1.8). Catalysed by 4-hydroxy-tetrahydrodipicolinate reductase: HSM_1304.
Step 5: 2,3,4,5-Tetrahydrodipicolinate => N-Succinyl-2-L-amino-6-oxoheptanedioate. Succinyl-CoA + 2,3,4,5-Tetrahydrodipicolinate + H2O <=> CoA + N-Succinyl-2-L-amino-6-oxoheptanedioate (R04365, EC 2.3.1.117). Catalysed by 2,3,4,5-tetrahydropyridine-2,6-dicarboxylate N-succinyltransferase: HSM_1252.
Step 6: N-Succinyl-2-L-amino-6-oxoheptanedioate <=> N-Succinyl-LL-2,6-diaminoheptanedioate. Reaction R04475. No gene is listed for this step.
Step 7: N-Succinyl-LL-2,6-diaminoheptanedioate => LL-2,6-Diaminoheptanedioate. N-Succinyl-LL-2,6-diaminoheptanedioate + H2O <=> Succinate + LL-2,6-Diaminoheptanedioate (R02734, EC 3.5.1.18). Catalysed by succinyl-diaminopimelate desuccinylase: HSM_0927.
Step 8: LL-2,6-Diaminoheptanedioate <=> meso-2,6-Diaminoheptanedioate (R02735, EC 5.1.1.7). Catalysed by diaminopimelate epimerase: HSM_0400.
Step 9: meso-2,6-Diaminoheptanedioate => L-Lysine. meso-2,6-Diaminoheptanedioate <=> L-Lysine + CO2 (R00451, EC 4.1.1.20). Catalysed by diaminopimelate decarboxylase: HSM_1865.

Further reactions
meso-2,6-Diaminoheptanedioate => UDP-N-acetylmuramoyl-L-alanyl-gamma-D-glutamyl-meso-2,6-diaminopimelate. ATP + UDP-N-acetylmuramoyl-L-alanyl-D-glutamate + meso-2,6-Diaminoheptanedioate <=> ADP + Orthophosphate + UDP-N-acetylmuramoyl-L-alanyl-gamma-D-glutamyl-meso-2,6-diaminopimelate (R02788, EC 6.3.2.13). Catalysed by UDP-N-acetylmuramoyl-L-alanyl-D-glutamate--2,6-diaminopimelate ligase: HSM_0623.
UDP-N-acetylmuramoyl-L-alanyl-gamma-D-glutamyl-meso-2,6-diaminopimelate => UDP-N-acetylmuramoyl-L-alanyl-D-glutamyl-6-carboxy-L-lysyl-D-alanyl-D-alanine. ATP + UDP-N-acetylmuramoyl-L-alanyl-gamma-D-glutamyl-meso-2,6-diaminopimelate + D-Alanyl-D-alanine <=> ADP + Orthophosphate + UDP-N-acetylmuramoyl-L-alanyl-D-glutamyl-6-carboxy-L-lysyl-D-alanyl-D-alanine (R04617, EC 6.3.2.10). Catalysed by UDP-N-acetylmuramoyl-tripeptide--D-alanyl-D-alanine ligase: HSM_0624.
L-Homoserine <=> L-Aspartate 4-semialdehyde. L-Homoserine + NAD+ <=> L-Aspartate 4-semialdehyde + NADH + H+ (R01773, EC 1.1.1.3). Catalysed by bifunctional aspartokinase / homoserine dehydrogenase 1: HSM_0349.
L-Homoserine <=> L-Aspartate 4-semialdehyde. L-Homoserine + NADP+ <=> L-Aspartate 4-semialdehyde + NADPH + H+ (R01775, EC 1.1.1.3). Catalysed by bifunctional aspartokinase / homoserine dehydrogenase 1: HSM_0349.
